Arginine and proline metabolism - Constantimarinum furrinae
KEGG pathway alti00330
Organism: Constantimarinum furrinae (Prokaryotes > Bacteria > Bacteroidota > Constantimarinum)
Genes are placed on KEGG's reference pathway by orthology. The organism may not use every step.
Only part of this genome's gene assignments is listed here.
Class: Metabolism > Amino acid metabolism

Polyamine biosynthesis, arginine => agmatine => putrescine => spermidine (module M00133, partly present):
(1) L-Arginine => Agmatine. L-Arginine <=> Agmatine + CO2 (R00566, EC 4.1.1.19). Catalysed by arginine decarboxylase: ALE3EI_0560.
(2) Agmatine => Putrescine. Agmatine + H2O <=> Putrescine + Urea (R01157, EC 3.5.3.11). Catalysed by agmatinase: ALE3EI_0559.
(3) New starting compound: S-Adenosyl-L-methionine => S-Adenosylmethioninamine. Reaction R00178.
(4) S-Adenosylmethioninamine + Putrescine => Spermidine. Reaction R01920.

Further reactions:
* N4-Acetylaminobutanal => 4-Acetamidobutanoate. N4-Acetylaminobutanal + NAD+ + H2O <=> 4-Acetamidobutanoate + NADH + H+ (R05050, EC 1.2.1.3). Catalysed by aldehyde dehydrogenase (NAD+): ALE3EI_1997.
* L-Ornithine <=> L-Glutamate 5-semialdehyde. L-Ornithine + 2-Oxoglutarate <=> L-Glutamate 5-semialdehyde + L-Glutamate (R00667, EC 2.6.1.13). Catalysed by ornithine--oxo-acid transaminase: ALE3EI_2366.
* Agmatine => N-Carbamoylputrescine. Agmatine + H2O <=> N-Carbamoylputrescine + Ammonia (R01416, EC 3.5.3.12). Catalysed by agmatine deiminase: ALE3EI_0664.
* 4-Aminobutyraldehyde => 4-Aminobutanoate. 4-Aminobutyraldehyde + NADP+ + H2O <=> 4-Aminobutanoate + NADPH + H+ (R01986, EC 1.2.1.3). Catalysed by aldehyde dehydrogenase (NAD+): ALE3EI_1997.
* 4-Aminobutyraldehyde => 4-Aminobutanoate. 4-Aminobutyraldehyde + NAD+ + H2O <=> 4-Aminobutanoate + NADH + H+ (R02549, EC 1.2.1.3). Catalysed by aldehyde dehydrogenase (NAD+): ALE3EI_1997.
* L-erythro-4-Hydroxyglutamate => (4R)-4-Hydroxy-2-oxoglutarate. L-erythro-4-Hydroxyglutamate + 2-Oxoglutarate <=> (4R)-4-Hydroxy-2-oxoglutarate + L-Glutamate (R05052, EC 2.6.1.1). Catalysed by aspartate aminotransferase: ALE3EI_0250.
